One subsystem of AGORA2 Leptotrichia buccalis C 1013 b, a genome-scale metabolic model of Leptotrichia buccalis C 1013 b, version 2.01: 3 reactions and 2 genes.
Reactions are grouped by the subsystem they have in other AGORA2 strains.

1. Adenine Phosphoribosyltransferase, EC 2.4.2.7, 2.4.2.8
   Adenine + 5-Phospho-alpha-D-ribose 1-diphosphate → AMP + Diphosphate  (cytoplasm)
   Genes: g.1972.peg.51

2. Guanine Phosphoribosyltransferase, EC 2.4.2.22, 2.4.2.7, 2.4.2.8
   Guanine + 5-Phospho-alpha-D-ribose 1-diphosphate → GMP + Diphosphate  (cytoplasm)
   Genes: g.1972.peg.890

3. Hypoxanthine Phosphoribosyltransferase (Hypoxanthine), EC 2.4.2.8
   Hypoxanthine + 5-Phospho-alpha-D-ribose 1-diphosphate → IMP + Diphosphate  (cytoplasm)
   Genes: g.1972.peg.890

Subsystem: Nucleotide salvage pathway